Pathway: Two-component system - Burkholderia semiarida
KEGG pathway bser02020
Organism: Burkholderia semiarida (Prokaryotes > Bacteria > Betaproteobacteria > Burkholderia)
Derived from the reference map by orthology, which does not show that the pathway is active here.
Only part of this genome's gene assignments is listed here.
Class: Environmental Information Processing > Signal transduction

Two-component signal transduction systems enable bacteria to sense, respond, and adapt to changes in their environment or in their intracellular state. Each two-component system consists of a sensor protein-histidine kinase (HK) and a response regulator (RR). In the prototypical two-component pathway, the sensor HK phosphorylates its own conserved His residue in response to a signal(s) in the environment. Subsequently, the phosphoryl group of HK is transferred onto a specific Asp residue on the RR. The activated RR can then effect changes in cellular physiology, often by regulating gene expression. Two-component pathways thus often enable cells to sense and respond to stimuli by inducing changes in transcription.

Interactions and regulation (reference wiring, genes placed by orthology)
Key: -> activation, -| inhibition, => induced expression, =| repressed expression, --- binding, -+- dissociation, ..> indirect effect, -/- lost interaction, ... state change.
Orthophosphate is linked to phoR (relation type not given)
phoR -> phoB (phosphorylation)
Potassium cation is linked to R0290_09845 [envZ] (relation type not given)
creC -> creB (phosphorylation)
Potassium cation -> R0290_11800 [kdpD]
R0290_11800 [kdpD] -> kdpE (phosphorylation)
kdpE => kdpA; kdpB; kdpC
Nitrogen is linked to glnL and esaS (relation type not given)
esaS -> esaR (phosphorylation)
glnL -> ntrC (phosphorylation)

Genes
narH (R0290_28830): nitrate reductase / nitrite oxidoreductase, beta subunit [K00371; EC 1.7.5.1, 1.7.99.-]
narI (R0290_28820): nitrate reductase gamma subunit [K00374; EC 1.7.5.1, 1.7.99.-]
petA (R0290_00725): ubiquinol-cytochrome c reductase iron-sulfur subunit [K00411; EC 7.1.1.8]
R0290_00720: cytochrome bc complex cytochrome b subunit [K00412]
cydX (R0290_08695): cytochrome bd-I ubiquinol oxidase subunit X [K00424; EC 7.1.1.7]
cydX (R0290_14585): cytochrome bd-I ubiquinol oxidase subunit X [K00424; EC 7.1.1.7]
cydB (R0290_14580): cytochrome bd ubiquinol oxidase subunit II [K00426; EC 7.1.1.7]
cydB (R0290_19850): cytochrome bd ubiquinol oxidase subunit II [K00426; EC 7.1.1.7]
cydB (R0290_28755): cytochrome bd ubiquinol oxidase subunit II [K00426; EC 7.1.1.7]
ampC (R0290_30620): beta-lactamase class C [K01467; EC 3.5.2.6]
kdpA (R0290_11815): potassium-transporting ATPase potassium-binding subunit [K01546]
kdpB (R0290_11810): potassium-transporting ATPase ATP-binding subunit [K01547; EC 7.2.2.6]
kdpC (R0290_11805): potassium-transporting ATPase KdpC subunit [K01548]
wecB (R0290_06550): UDP-N-acetylglucosamine 2-epimerase (non-hydrolysing) [K01791; EC 5.1.3.14]
R0290_23940: polysaccharide biosynthesis/export family protein [K01991]
pstS (R0290_06295): phosphate transport system substrate-binding protein [K02040]
R0290_14675: COX15/CtaA family protein [K02259; EC 1.17.99.9]
cpaB (R0290_06455): pilus assembly protein CpaB [K02279]
cpaB (R0290_07425): pilus assembly protein CpaB [K02279]
cpaB (R0290_31600): pilus assembly protein CpaB [K02279]
dnaA (R0290_00005): chromosomal replication initiator protein [K02313]
flgM (R0290_15655): negative regulator of flagellin synthesis FlgM [K02398]
flhC (R0290_01725): flagellar transcriptional activator FlhC [K02402]
flhD (R0290_01730): flagellar transcriptional activator FlhD [K02403]
motA (R0290_01720): chemotaxis protein MotA [K02556]
R0290_31575: Flp family type IVb pilin [K02651]
R0290_05460: DegQ family serine endoprotease [K04771; EC 3.4.21.107]
R0290_13425: DegQ family serine endoprotease [K04771; EC 3.4.21.107]
R0290_27415: trypsin-like peptidase domain-containing protein [K04771; EC 3.4.21.107]
R0290_28100: methyl-accepting chemotaxis protein [K05874]
uraH (R0290_09935): 5-hydroxyisourate hydrolase [K07127; EC 3.5.2.17]
msrP (R0290_01015): methionine sulfoxide reductase catalytic subunit [K07147; EC 1.8.-.-]
R0290_17220: DUF4880 domain-containing protein [K07165]
phoR (R0290_06325): two-component system, OmpR family, phosphate regulon sensor histidine kinase PhoR [K07636; EC 2.7.13.3]
R0290_09845: ATP-binding protein [K07638; EC 2.7.13.3]
creC (R0290_16655): two-component system, OmpR family, sensor histidine kinase CreC [K07641; EC 2.7.13.3]
R0290_11800: DUF4118 domain-containing protein [K07646; EC 2.7.13.3]
phoB (R0290_06320): phosphate regulon transcriptional regulator PhoB [K07657]
creB (R0290_16660): two-component system, OmpR family, catabolic regulation response regulator CreB [K07663]
kdpE (R0290_11795): two-component system, OmpR family, KDP operon response regulator KdpE [K07667]
rqpR (R0290_15795): two-component system, NarL family, invasion response regulator UvrY [K07689]
glnL (R0290_10980): two-component system, NtrC family, nitrogen regulation sensor histidine kinase GlnL [K07708; EC 2.7.13.3]
ntrC (R0290_10975): two-component system, NtrC family, nitrogen regulation response regulator GlnG [K07712]
R0290_05835: efflux RND transporter permease subunit [K07789]
ddpX (R0290_27770): (GenBank) D-alanyl-D-alanine dipeptidase [K08641; EC 3.4.13.22]
R0290_12645: c-type cytochrome [K08738]
gltK (R0290_03200): glutamate/aspartate transport system permease protein [K10002]
R0290_14850: dicarboxylate/amino acid:cation symporter [K11103]
dctA (R0290_32230): C4-dicarboxylate transporter DctA [K11103]
R0290_30905: TRAP transporter small permease [K11689]
esaS (R0290_16165): two-component system, NtrC family, nitrogen regulation sensor histidine kinase NtrY [K13598; EC 2.7.13.3]
esaR (R0290_16160): two-component system, NtrC family, nitrogen regulation response regulator NtrX [K13599]
mprF (R0290_27330): phosphatidylglycerol lysyltransferase [K14205; EC 2.3.2.3]
msrQ (R0290_01010): methionine sulfoxide reductase heme-binding subunit [K17247]
R0290_08070: multidrug efflux RND transporter permease subunit [K18095]
R0290_28400: autoinducer binding domain-containing protein [K19666]
